Polypeptide chain elongation in Saitoella complicata NRRL Y-17804

Class: Protein biosynthesis. Proteins placed by automatic annotation (unreviewed entries).

Member. Genes: G7K_0679-t1 (A0A0E9N9I1)
  ATP + H2O = ADP + phosphate + H(+) [RHEA:13065]
Other members. Genes: MEF1 (G7K_5408-t1, A0A0E9NNB2)
